Base excision repair - Brevibacillus sedimenti
KEGG pathway ased03410
Organism: Brevibacillus sedimenti (Prokaryotes > Bacteria > Bacilli > Brevibacillus)
The steps and any description are KEGG's general ones. This genome's genes are matched to them by orthology.
Only part of this genome's gene assignments is listed here.
Class: Genetic Information Processing > Replication and repair

Base excision repair (BER) is the predominant DNA damage repair pathway for the processing of small base lesions, derived from oxidation and alkylation damages. BER is normally defined as DNA repair initiated by lesion-specific DNA glycosylases and completed by either of the two sub-pathways: short-patch BER where only one nucleotide is replaced and long-patch BER where 2-13 nucleotides are replaced. Each sub-pathway of BER relies on the formation of protein complexes that assemble at the site of the DNA lesion and facilitate repair in a coordinated fashion. This process of complex formation appears to provide an increase in specificity and efficiency to the BER pathway, thereby facilitating the maintenance of genome integrity by preventing the accumulation of highly toxic repair intermediates.

## Genes
* IRT44_13110: deoxyribonuclease IV [K01151; EC 3.1.21.2]
* IRT44_18690: deoxyribonuclease IV [K01151; EC 3.1.21.2]
* IRT44_08770: DNA-3-methyladenine glycosylase 2 [K01247; EC 3.2.2.21]
* ligA (IRT44_08090): NAD-dependent DNA ligase LigA [K01972; EC 6.5.1.2]
* polA (IRT44_10465): DNA polymerase I [K02335; EC 2.7.7.7]
* mutY (IRT44_09005): A/G-specific adenine glycosylase [K03575; EC 3.2.2.31]
* IRT44_04555: uracil-DNA glycosylase [K03648; EC 3.2.2.27]
* IRT44_13145: mismatch-specific DNA-glycosylase [K03649; EC 3.2.2.28]
* recJ (IRT44_11790): single-stranded-DNA-specific exonuclease [K07462; EC 3.1.-.-]
* mutM (IRT44_10470): DNA-formamidopyrimidine glycosylase [K10563; EC 3.2.2.23, 4.2.99.18]
* nth (IRT44_09160): endonuclease III [K10773; EC 3.2.2.-, 4.2.99.18]
